A KEGG organism pathway
Organism: Ilumatobacter coccineus (Prokaryotes > Bacteria > Actinomycetota > Ilumatobacter)
Genes are placed on KEGG's reference pathway by orthology. The organism may not use every step.
Only part of this genome's gene assignments is listed here.

Reactions
L-Tyrosine <=> 3-(4-Hydroxyphenyl)pyruvate. L-Tyrosine + 2-Oxoglutarate <=> 3-(4-Hydroxyphenyl)pyruvate + L-Glutamate (R00734, EC 2.6.1.1, 2.6.1.9). Catalysed by aspartate aminotransferase: YM304_11540; histidinol-phosphate aminotransferase: pat (YM304_13070), hisC (YM304_22610).
Prephenate => 3-(4-Hydroxyphenyl)pyruvate. Prephenate + NAD+ <=> 3-(4-Hydroxyphenyl)pyruvate + CO2 + NADH + H+ (R01728, EC 1.3.1.12). Catalysed by prephenate dehydrogenase: tyrA (YM304_24990).

This pathway is Novobiocin biosynthesis - Ilumatobacter coccineus.
KEGG pathway aym00401
Class: Metabolism > Biosynthesis of other secondary metabolites
